Riboflavin biosynthesis in Horticoccus luteus

Class: Cofactor biosynthesis. Proteins placed by automatic annotation (unreviewed entries).

Sub-pathway: 2-hydroxy-3-oxobutyl phosphate from D-ribulose 5-phosphate
Step 1 of 1: 3,4-dihydroxy-2-butanone-4-phosphate synthase (EC 4.1.99.12). Genes: ribB (K0B96_13345, A0A8F9XKQ0)
  D-ribulose 5-phosphate = (2S)-2-hydroxy-3-oxobutyl phosphate + formate + H(+) [RHEA:18457]

Sub-pathway: 5-amino-6-(D-ribitylamino)uracil from GTP
Step 2 of 4: diaminohydroxyphosphoribosylaminopyrimidine deaminase (EC 3.5.4.26); 5-amino-6-(5-phosphoribosylamino)uracil reductase (EC 1.1.1.193). Genes: ribD (K0B96_10275, A0A8F9XK08)
  2,5-diamino-6-hydroxy-4-(5-phosphoribosylamino)-pyrimidine + H2O + H(+) = 5-amino-6-(5-phospho-D-ribosylamino)uracil + NH4(+) [RHEA:21868]
  5-amino-6-(5-phospho-D-ribitylamino)uracil + NADP(+) = 5-amino-6-(5-phospho-D-ribosylamino)uracil + NADPH + H(+) [RHEA:17845]

Sub-pathway: riboflavin from 2-hydroxy-3-oxobutyl phosphate and 5-amino-6-(D-ribitylamino)uracil
Step 1 of 2: 6,7-dimethyl-8-ribityllumazine synthase (EC 2.5.1.78). Genes: ribH (K0B96_13340, A0A8F9XJ46)
  (2S)-2-hydroxy-3-oxobutyl phosphate + 5-amino-6-(D-ribitylamino)uracil = 6,7-dimethyl-8-(1-D-ribityl)lumazine + phosphate + 2 H2O + H(+) [RHEA:26152]
